EMBL GEMs Pseudomonas rhizosphaerae DSM 16299: Amino Acid Metabolism
Organism: Pseudomonas rhizosphaerae DSM 16299
4 reactions and 5 genes.
The model file names no subsystems; reactions are grouped by the subsystem or pathway that their identifiers have in BiGG, VMH, KEGG or MetaCyc, so a group may be only a fragment of its pathway.

reaction | equation | compartment | EC | gene rule | PMID
CSPMDDH: Carboxyspermidine dehydrogenase | L-Aspartate 4-semialdehyde + H+ + NADPH + Putrescine -> H2O + NADP+ + Carboxyspermidine | cytosol | 1.5.1.43 | WP_043187758.1 | -
CSPMDDC: Carboxynorspermidine decarboxylase | H+ + Carboxyspermidine -> CO2 + Spermidine | cytosol | 4.1.1.96 | WP_043193362.1 | -
ORNTAC: Ornithine transacetylase | N2-Acetyl-L-ornithine + L-Glutamate <-> N-Acetyl-L-glutamate + Ornithine | cytosol | 2.3.1.35 | WP_043186864.1 or WP_043187081.1 | -
STPT1: Phosphoserine:homoserine phosphotransferase | L-Homoserine + O-Phospho-L-serine -> O-Phospho-L-homoserine + L-Serine | cytosol | - | WP_043192323.1 | -

Genes: WP_043193362.1, WP_043187758.1, WP_043186864.1, WP_043187081.1, WP_043192323.1